Organism: Phyllostachys edulis
Source: MapMan bin assignment (PLAZA 5.0)

Component (3):
PH02Gene22497 PH02Gene39007 PH02Gene46493

Component (1):
PH02Gene39547

MapMan bin: DNA damage response > homologous recombination repair (HR) > Smc5-Smc6 complex > NSE5-NSE6 subcomplex
Identifier: 14.3.6.3
Parent bin: DNA damage response > homologous recombination repair (HR) > Smc5-Smc6 complex
Child terms with annotated genes: DNA damage response > homologous recombination repair (HR) > Smc5-Smc6 complex > NSE5-NSE6 subcomplex > component NSE5 (3); DNA damage response > homologous recombination repair (HR) > Smc5-Smc6 complex > NSE5-NSE6 subcomplex > component NSE6/SNI1 (1)
